EMBL GEMs Leeuwenhoekiella blandensis MED217: Lysine metabolism
Organism: Leeuwenhoekiella blandensis MED217
16 reactions and 10 genes.
The model file names no subsystems; reactions are grouped by the subsystem or pathway that their identifiers have in BiGG, VMH, KEGG or MetaCyc, so a group may be only a fragment of its pathway.

1. Lysine oxygenase, EC 1.13.12.2
   L-Lysine + O2 -> CO2 + H+ + H2O + 5-Aminopentanamide  (cytosol)

2. APENTAMAH, EC 3.5.1.30
   H2O + 5-Aminopentanamide -> 5-Aminopentanoate + Ammonia  (cytosol)
   Genes: MED217_RS17420

3. 5-aminopentanoate:2-oxoglutarate aminotransferase, EC 2.6.1.48
   2-Oxoglutarate + 5-Aminopentanoate <-> L-Glutamate + 5-Oxopentanoate  (cytosol)
   Genes: pbfA

4. 2 aminoadipate transaminase, EC 2.6.1.39
   L-Glutamate + 2 Oxoadipate <-> 2-Oxoglutarate + L 2 Aminoadipate  (cytosol)

5. Glutarate-semialdehyde:NAD+ oxidoreductase, EC 1.2.1.20
   H2O + Nicotinamide adenine dinucleotide + 5-Oxopentanoate -> 2 H+ + Nicotinamide adenine dinucleotide - reduced + Glutarate  (cytosol)
   Genes: MED217_RS07225 or MED217_RS10945 or MED217_RS17415

6. Glutaryl-CoA synthetase, EC 6.2.1.6
   ATP + Coenzyme A + Glutarate -> ADP + Phosphate + Glutaryl-CoA  (cytosol)
   Genes: sucD

7. Glutaryl-CoA dehydrogenase (citosol), EC 1.3.99.7
   Flavin adenine dinucleotide oxidized + H+ + Glutaryl-CoA -> Crotonoyl-CoA + CO2 + Flavin adenine dinucleotide reduced  (cytosol)
   Genes: MED217_RS01145

8. Lysine racemase, EC 5.1.1.9
   L-Lysine <-> D-Lysine  (cytosol)

9. D Lysinepyruvate aminotransferase
   Pyruvate + D-Lysine <-> D-Alanine + 6-Amino-2-oxohexanoate  (cytosol)

10. PPD2CSPp spontaneous cyclization reaction
   6-Amino-2-oxohexanoate <-> H2O + Delta1-Piperideine-2-carboxylate  (cytosol)

11. L PipecolateNADP 2 oxidoreductase, EC 1.5.1.21
   H+ + Nicotinamide adenine dinucleotide phosphate - reduced + Delta1-Piperideine-2-carboxylate -> Nicotinamide adenine dinucleotide phosphate + L-Pipecolate  (cytosol)

12. L Pipecolateoxygen 1 6 oxidoreductase, EC 1.5.3.7
   O2 + L-Pipecolate -> H+ + Hydrogen peroxide + 2,3,4,5-Tetrahydropyridine-2-carboxylate  (cytosol)

13. AAPSAS, EC 1.2.1.31, 1.4.1.18
   H+ + H2O + 2,3,4,5-Tetrahydropyridine-2-carboxylate <-> L 2 Aminoadipate 6 semialdehyde  (cytosol)

14. L-aminoadipate-semialdehyde dehydrogenase (NADH), EC 1.2.1.31
   H2O + Nicotinamide adenine dinucleotide + L 2 Aminoadipate 6 semialdehyde -> 2 H+ + Nicotinamide adenine dinucleotide - reduced + L 2 Aminoadipate  (cytosol)
   Genes: amaB

15. 2 Oxoadipatelipoamde 2 oxidoreductase decarboxylating and acceptor succinylating, EC 1.2.4.2
   H+ + 2 Oxoadipate + Lipoamide -> CO2 + S-Glutaryldihydrolipoamide  (cytosol)
   Genes: odhB

16. Glutaryl CoAdihydrolipoamide S succinyltransferase, EC 2.3.1.61
   Coenzyme A + S-Glutaryldihydrolipoamide -> Dihydrolipoamide + Glutaryl-CoA  (cytosol)
   Genes: MED217_RS16445

Genes: amaB, MED217_RS17420, pbfA, sucD, MED217_RS16445, MED217_RS01145, odhB, MED217_RS07225, MED217_RS10945, MED217_RS17415